Organism: Nelumbo nucifera

Inferred computationally, by protein orthology, from the curated rice pathway; names of forms and residue numbers follow that pathway's proteins.

Steps:

1. coumarinic acid-beta-D-glucoside+H2O->coumarinate+beta-D-glucose
Inputs: coumarinic acid-beta-D-glucoside + H2O
Outputs: coumarinate + beta-D-glucose
Takes place in: cytosol
Catalyst: Homologues of Os3bglu7 - beta-glucosidase (LOC_OS03G49600.1), beta-glucosidase activity (EC 3.2.1.21)
Where:
  coumarinic acid-beta-D-glucoside = 2-(beta-D-glucosyloxy)-cis-cinnamic acid
  coumarinate = 2-(beta-D-glucosyloxy)-cis-cinnamate
  beta-D-glucose = D-glucopyranose
  Homologues of Os3bglu7 - beta-glucosidase (LOC_OS03G49600.1) = any of NNU_17331-RA, NNU_16841-RA, NNU_19405-RA

Members (3): NNU_16841-RA, NNU_17331-RA, NNU_19405-RA

Name of the pathway: Coumarin biosynthesis (via 2-coumarate)
Plant Reactome R-NNU-1119284; GO: coumarin biosynthetic process (GO:0009805)

Part of: Secondary metabolism